Organism: Polynucleobacter antarcticus. Proteins placed by automatic annotation (unreviewed entries).

Sub-pathway: heme O from protoheme
Step 1 of 1: heme o synthase (EC 2.5.1.141). Genes: ctaB (DCO16_10385, A0A6M9PWU0)
  heme b + (2E,6E)-farnesyl diphosphate + H2O = Fe(II)-heme o + diphosphate [RHEA:28070]

Pathway: heme O biosynthesis (porphyrin-containing compound metabolism) in Polynucleobacter antarcticus.
